Pathway: Gap junction - Mus musculus (house mouse)
KEGG pathway mmu04540
Organism: Mus musculus (house mouse) (Eukaryotes > Animals > Mammals > Rodents)
Class: Cellular Processes > Cellular community - eukaryotes

Gap junctions contain intercellular channels that allow direct communication between the cytosolic compartments of adjacent cells. Each gap junction channel is formed by docking of two 'hemichannels', each containing six connexins, contributed by each neighboring cell. These channels permit the direct transfer of small molecules including ions, amino acids, nucleotides, second messengers and other metabolites between adjacent cells. Gap junctional communication is essential for many physiological events, including embryonic development, electrical coupling, metabolic transport, apoptosis, and tissue homeostasis. Communication through Gap Junction is sensitive to a variety of stimuli, including changes in the level of intracellular Ca2+, pH, transjunctional applied voltage and phosphorylation/dephosphorylation processes. This figure represents the possible activation routes of different protein kinases involved in Cx43 and Cx36 phosphorylation.

## Interactions and regulation
  Lpar1 is linked to 1-Acyl-sn-glycerol 3-phosphate (relation type not given).
  Lpar1 activates Gnai1/Gnai2/Gnai3.
  Gnai1/Gnai2/Gnai3 activates Hras/Kras/Nras.
  Hras/Kras/Nras activates Raf1.
  Raf1 activates Map2k1/Map2k2.
  Map2k1/Map2k2 activates Mapk1/Mapk3.
  Mapk1/Mapk3 inhibits Gja1/Gjd2 by phosphorylation.
  Gja1/Gjd2 binds Gja1/Gjd2 and Tjp1.
  Gja1 binds Gja1.
  Egf group (Egf, Pdgfa, Pdgfb, Pdgfc, Pdgfd) activates Egfr/Pdgfra/Pdgfrb.
  Egfr/Pdgfra/Pdgfrb activates Grb2 and Src.
  Grb2 activates Sos1/Sos2.
  Sos1/Sos2 activates Hras/Kras/Nras.
  Src activates Map3k2.
  Src acts indirectly on Gja1/Gjd2.
  Map3k2 activates Map2k5.
  Map2k5 activates Mapk7.
  Mapk7 inhibits Gja1/Gjd2 by phosphorylation.
  Csnk1d activates Gja1 by phosphorylation.
  Gja1 binds Tuba1a group (Tuba1a, Tuba1b, Tuba3a, Tuba4a, Tuba1c, Tuba3b, Tubal3, Tuba8) and Tubb2a group (Tubb2a, Tubb3, Tubb4a, Tubb5, Tubb4b, Tubb1, Tubb6, Tubb2b).
  Adrb1 is linked to L-Noradrenaline (relation type not given).
  Adrb1 activates Gnas.
  Gnas activates Adcy4 group (Adcy4, Adcy3, Adcy6, Adcy7, Adcy8, Adcy9, Adcy2, Adcy5, Adcy1).
  Adcy4 group is linked to Prkaca/Prkacb via 3',5'-Cyclic AMP.
  Prkaca/Prkacb acts indirectly on Gja1/Gjd2.
  Cdk1 inhibits Gja1/Gjd2 by phosphorylation.
  Drd1 is linked to Dopamine (relation type not given).
  Drd1 activates Gnas.
  Drd2 is linked to Dopamine (relation type not given).
  Drd2 activates Gnai1/Gnai2/Gnai3.
  Gnai1/Gnai2/Gnai3 inhibits Adcy4 group.
  Htr2a/Htr2b/Htr2c is linked to Serotonin (relation type not given).
  Htr2a/Htr2b/Htr2c activates Gna11/Gnaq.
  Gna11/Gnaq activates Plcb1 group (Plcb1, Plcb2, Plcb3, Plcb4).
  Plcb1 group is linked to Prkca/Prkcb/Prkcg via Diacylglycerol.
  Plcb1 group is linked to Itpr1/Itpr2/Itpr3 via D-myo-Inositol 1,4,5-trisphosphate.
  Prkca/Prkcb/Prkcg acts indirectly on Gja1/Gjd2.
  Itpr1/Itpr2/Itpr3 is linked to Prkca/Prkcb/Prkcg via Calcium cation.
  Grm5/Grm1 is linked to L-Glutamate (relation type not given).
  Grm5/Grm1 activates Gna11/Gnaq.
  Gucy1a2 group (Gucy1a2, Gucy1b2, Gucy1b1, Gucy1a1) is linked to Prkg1/Prkg2 via 3',5'-Cyclic GMP.
  Gucy1a2 group is linked to Nitric oxide (relation type not given).
  Prkg1/Prkg2 acts indirectly on Gja1/Gjd2.

## Genes
  Adcy4 (104110): adenylate cyclase type 4 [K08044; EC 4.6.1.1]
  Adcy3 (104111): adenylate cyclase type 3 isoform 1 [K08043; EC 4.6.1.1]
  Csnk1d (104318): casein kinase I isoform delta isoform 1 [K08959; EC 2.7.11.1]
  Grm5 (108071): metabotropic glutamate receptor 5 isoform b precursor [K04604]
  Raf1 (110157): RAF proto-oncogene serine/threonine-protein kinase isoform 1 [K04366; EC 2.7.11.1]
  Adcy6 (11512): adenylate cyclase type 6 isoform 2 [K08046; EC 4.6.1.1]
  Adcy7 (11513): adenylate cyclase type 7 [K08047; EC 4.6.1.1]
  Adcy8 (11514): adenylate cyclase type 8 isoform 1 [K08048; EC 4.6.1.1]
  Adcy9 (11515): adenylate cyclase type 9 isoform 1 [K08049; EC 4.6.1.1]
  Adrb1 (11554): beta-1 adrenergic receptor [K04141]
  Cdk1 (12534): cyclin-dependent kinase 1 [K02087; EC 2.7.11.22, 2.7.11.23]
  Drd1 (13488): D(1A) dopamine receptor [K04144]
  Drd2 (13489): D(2) dopamine receptor isoform 1 [K04145]
  Egf (13645): pro-epidermal growth factor isoform 1 preproprotein [K04357]
  Egfr (13649): epidermal growth factor receptor isoform 1 precursor [K04361; EC 2.7.10.1]
  Gja1 (14609): gap junction alpha-1 protein [K07372]
  Gjd2 (14617): gap junction delta-2 protein [K07373]
  Gna11 (14672): guanine nucleotide-binding protein subunit alpha-11 [K04635]
  Gnai1 (14677): guanine nucleotide-binding protein G(i) subunit alpha-1 [K04630]
  Gnai2 (14678): guanine nucleotide-binding protein G(i) subunit alpha-2 [K04630]
  Gnai3 (14679): guanine nucleotide-binding protein G(i) subunit alpha-3 [K04630]
  Gnaq (14682): guanine nucleotide-binding protein G(q) subunit alpha [K04634]
  Gnas (14683): protein GNAS isoform XLas [K04632]
  Lpar1 (14745): lysophosphatidic acid receptor 1 isoform 1 [K04289]
  Grb2 (14784): growth factor receptor-bound protein 2 [K04364]
  Grm1 (14816): metabotropic glutamate receptor 1 isoform alpha precursor [K04603]
  Hras (15461): GTPase HRas isoform 1 [K02833]
  Htr2a (15558): 5-hydroxytryptamine receptor 2A [K04157]
  Htr2b (15559): 5-hydroxytryptamine receptor 2B [K04157]
  Htr2c (15560): 5-hydroxytryptamine receptor 2C isoform 1 precursor [K04157]
  Itpr1 (16438): inositol 1,4,5-trisphosphate receptor type 1 [K04958]
  Itpr2 (16439): inositol 1,4,5-trisphosphate receptor type 2 isoform 1 [K04959]
  Itpr3 (16440): inositol 1,4,5-trisphosphate receptor type 3 [K04960]
  Kras (16653): GTPase KRas isoform 2 [K07827]
  Nras (18176): GTPase NRas [K07828]
  Pdgfa (18590): platelet-derived growth factor subunit A isoform 2 precursor [K04359]
  Pdgfb (18591): platelet-derived growth factor subunit B isoform 2 [K04359, K17386]
  Pdgfra (18595): platelet-derived growth factor receptor alpha isoform 1 precursor [K04363; EC 2.7.10.1]
  Pdgfrb (18596): platelet-derived growth factor receptor beta isoform 2 precursor [K05089; EC 2.7.10.1]
  Prkaca (18747): cAMP-dependent protein kinase catalytic subunit alpha isoform 1 [K04345; EC 2.7.11.11]
  Prkacb (18749): cAMP-dependent protein kinase catalytic subunit beta isoform 1 [K04345; EC 2.7.11.11]
  Prkca (18750): protein kinase C alpha type [K02677; EC 2.7.11.13]
  Prkcb (18751): protein kinase C beta type isoform 2 [K02677, K19662; EC 2.7.11.13, 2.7.11.13]
  Prkcg (18752): protein kinase C gamma type isoform 1 [K19663; EC 2.7.11.13]
  Plcb1 (18795): 1-phosphatidylinositol 4,5-bisphosphate phosphodiesterase beta-1 isoform 1 [K05858; EC 3.1.4.11]
  Plcb2 (18796): 1-phosphatidylinositol 4,5-bisphosphate phosphodiesterase beta-2 isoform a [K05858; EC 3.1.4.11]
  Plcb3 (18797): 1-phosphatidylinositol 4,5-bisphosphate phosphodiesterase beta-3 isoform a [K05858; EC 3.1.4.11]
  Plcb4 (18798): 1-phosphatidylinositol 4,5-bisphosphate phosphodiesterase beta-4 isoform a [K05858; EC 3.1.4.11]
  Prkg1 (19091): cGMP-dependent protein kinase 1 isoform alpha [K07376; EC 2.7.11.12]
  Prkg2 (19092): cGMP-dependent protein kinase 2 [K19477; EC 2.7.11.12]
  Sos1 (20662): son of sevenless homolog 1 [K03099]
  Sos2 (20663): son of sevenless homolog 2 [K03099]
  Src (20779): proto-oncogene tyrosine-protein kinase Src isoform 2 [K05704; EC 2.7.10.2]
  Adcy2 (210044): adenylate cyclase type 2 [K08042; EC 4.6.1.1]
  Tjp1 (21872): tight junction protein ZO-1 isoform 1 [K05701]
  Tuba1a (22142): tubulin alpha-1A chain [K07374]
  Tuba1b (22143): tubulin alpha-1B chain [K07374]
  Tuba3a (22144): tubulin alpha-3 chain [K07374]
  Tuba4a (22145): tubulin alpha-4A chain isoform 1 [K07374]
  Tuba1c (22146): tubulin alpha-1C chain [K07374]
  Tuba3b (22147): tubulin alpha-3 chain [K07374]
  Tubb2a (22151): tubulin beta-2A chain [K07375]
  Tubb3 (22152): tubulin beta-3 chain [K07375]
  Tubb4a (22153): tubulin beta-4A chain [K07375]
  Tubb5 (22154): tubulin beta-5 chain [K07375]
  Adcy5 (224129): adenylate cyclase type 5 isoform 1 [K08045; EC 4.6.1.1]
  Tubb4b (227613): tubulin beta-4B chain [K07375]
  Gucy1a2 (234889): guanylate cyclase soluble subunit alpha-2 [K12318; EC 4.6.1.2]
  Tubal3 (238463): tubulin alpha chain-like 3 isoform 1 [K07374]
  Gucy1b2 (239134): guanylate cyclase soluble subunit beta-2 isoform 2 [K12319; EC 4.6.1.2]
  Map2k5 (23938): dual specificity mitogen-activated protein kinase kinase 5 isoform 1 [K04463; EC 2.7.12.2]
  Mapk7 (23939): mitogen-activated protein kinase 7 isoform a [K04464; EC 2.7.11.24]
  Map2k1 (26395): dual specificity mitogen-activated protein kinase kinase 1 isoform 1 [K04368; EC 2.7.12.2]
  Map2k2 (26396): dual specificity mitogen-activated protein kinase kinase 2 isoform 1 [K04369; EC 2.7.12.2]
  Map3k2 (26405): mitogen-activated protein kinase kinase kinase 2 [K04420; EC 2.7.11.25]
  Mapk1 (26413): mitogen-activated protein kinase 1 [K04371; EC 2.7.11.24]
  Mapk3 (26417): mitogen-activated protein kinase 3 [K04371; EC 2.7.11.24]
  Adcy1 (432530): adenylate cyclase type 1 [K08041; EC 4.6.1.1]
  Tuba8 (53857): tubulin alpha-8 chain [K07374]
  Gucy1b1 (54195): guanylate cyclase soluble subunit beta-1 isoform 1 [K12319; EC 4.6.1.2]
  Tubb1 (545486): tubulin beta-1 chain [K07375]
  Pdgfc (54635): platelet-derived growth factor C isoform 1 precursor [K05450]
  Gucy1a1 (60596): guanylate cyclase soluble subunit alpha-1 [K12318; EC 4.6.1.2]
  Tubb6 (67951): tubulin beta-6 chain [K07375]
  Pdgfd (71785): platelet-derived growth factor D isoform 1 precursor [K05450]
  Tubb2b (73710): tubulin beta-2B chain [K07375]
